Pathway: Glycolysis / Gluconeogenesis - Phocoena sinus (vaquita)
KEGG pathway psiu00010
Organism: Phocoena sinus (vaquita) (Eukaryotes > Animals > Mammals > Artiodactyla)
Genes are placed on KEGG's reference pathway by orthology. The organism may not use every step.
Class: Metabolism > Carbohydrate metabolism

Glycolysis is the process of converting glucose into pyruvate and generating small amounts of ATP (energy) and NADH (reducing power). It is a central pathway that produces important precursor metabolites: six-carbon compounds of glucose-6P and fructose-6P and three-carbon compounds of glycerone-P, glyceraldehyde-3P, glycerate-3P, phosphoenolpyruvate, and pyruvate. Acetyl-CoA, another important precursor metabolite, is produced by oxidative decarboxylation of pyruvate. When the enzyme genes of this pathway are examined in completely sequenced genomes, the reaction steps of three-carbon compounds from glycerone-P to pyruvate form a conserved core module, which is found in almost all organisms and which sometimes contains operon structures in bacterial genomes. Gluconeogenesis is a synthesis pathway of glucose from noncarbohydrate precursors. It is essentially a reversal of glycolysis with minor variations of alternative paths.

Glycolysis (Embden-Meyerhof pathway), glucose => pyruvate (module M00001, complete in this genome)
Step 1: alpha-D-Glucose => alpha-D-Glucose 6-phosphate. ATP + alpha-D-Glucose <=> ADP + alpha-D-Glucose 6-phosphate (R01786, EC 2.7.1.1, 2.7.1.2). Catalysed by hexokinase: HK1 (116741742), HKDC1 (116741744), HK3 (116750935), HK2 (116764077); glucokinase: GCK (116759611). Alternatively: alpha-D-Glucose + ADP <=> alpha-D-Glucose 6-phosphate + AMP (R09085, EC 2.7.1.147). Catalysed by ADP-dependent glucokinase: ADPGK (116749606).
Step 2: alpha-D-Glucose 6-phosphate <=> D-Fructose 6-phosphate (R13199, EC 5.3.1.9). Catalysed by glucose-6-phosphate isomerase: GPI (116743446).
Step 3: D-Fructose 6-phosphate => D-Fructose 1,6-bisphosphate. ATP + D-Fructose 6-phosphate <=> ADP + D-Fructose 1,6-bisphosphate (R00756, EC 2.7.1.11). Catalysed by 6-phosphofructokinase 1: PFKP (116747794), PFKL (116753372), PFKM (116760160).
Step 4: D-Fructose 1,6-bisphosphate <=> Glycerone phosphate + D-Glyceraldehyde 3-phosphate (R01068, EC 4.1.2.13). Catalysed by fructose-bisphosphate aldolase, class I: ALDOA (116740702), ALDOC (116746392), ALDOB (116756020).
Step 5: Glycerone phosphate <=> D-Glyceraldehyde 3-phosphate. D-Glyceraldehyde 3-phosphate <=> Glycerone phosphate (R01015, EC 5.3.1.1). Catalysed by triosephosphate isomerase (TIM): TPI1 (116760892).
Step 6: D-Glyceraldehyde 3-phosphate <=> 3-Phospho-D-glyceroyl phosphate. D-Glyceraldehyde 3-phosphate + Orthophosphate + NAD+ <=> 3-Phospho-D-glyceroyl phosphate + NADH + H+ (R01061, EC 1.2.1.12). Catalysed by glyceraldehyde 3-phosphate dehydrogenase (phosphorylating): 116739637, GAPDH (116760794); glyceraldehyde-3-phosphate dehydrogenase (phosphorylating), spermatogenic: GAPDHS (116744718).
Step 7: 3-Phospho-D-glyceroyl phosphate <=> 3-Phospho-D-glycerate. ATP + 3-Phospho-D-glycerate <=> ADP + 3-Phospho-D-glyceroyl phosphate (R01512, EC 2.7.2.3). Catalysed by phosphoglycerate kinase: 116744184, PGK1 (116747714).
Step 8: 3-Phospho-D-glycerate <=> 2-Phospho-D-glycerate. 2-Phospho-D-glycerate <=> 3-Phospho-D-glycerate (R01518, EC 5.4.2.11). Catalysed by 2,3-bisphosphoglycerate-dependent phosphoglycerate mutase: PGAM1 (116741512), PGAM2 (116759338); bisphosphoglycerate/phosphoglycerate mutase: BPGM (116759523), 116764955.
Step 9: 2-Phospho-D-glycerate <=> Phosphoenolpyruvate. 2-Phospho-D-glycerate <=> Phosphoenolpyruvate + H2O (R00658, EC 4.2.1.11). Catalysed by enolase 1/2/3: ENO3 (116745464), ENO1 (116755822), ENO2 (116761266); enolase 4: ENO4 (116742051).
Step 10: Phosphoenolpyruvate => Pyruvate. ATP + Pyruvate <=> ADP + Phosphoenolpyruvate (R00200, EC 2.7.1.40). Catalysed by pyruvate kinase: PKM (116748496); pyruvate kinase isozymes R/L: PKLR (116754609).

Gluconeogenesis, oxaloacetate => fructose-6P (module M00003, complete in this genome)
Step 1: Oxaloacetate => Phosphoenolpyruvate. GTP + Oxaloacetate <=> GDP + Phosphoenolpyruvate + CO2 (R00431, EC 4.1.1.32). Catalysed by phosphoenolpyruvate carboxykinase (GTP): PCK1 (116740888), PCK2 (116749461). Alternatively: ITP + Oxaloacetate <=> IDP + Phosphoenolpyruvate + CO2 (R00726, EC 4.1.1.32). Catalysed by phosphoenolpyruvate carboxykinase (GTP): PCK1, PCK2.
Step 2: Phosphoenolpyruvate <=> 2-Phospho-D-glycerate. Reaction R00658 (ENO3, ENO1, ENO2, ENO4), as in step 9 of module M00001.
Step 3: 2-Phospho-D-glycerate <=> 3-Phospho-D-glycerate. Reaction R01518 (PGAM1, PGAM2, BPGM, 116764955), as in step 8 of module M00001.
Step 4: 3-Phospho-D-glycerate <=> 3-Phospho-D-glyceroyl phosphate. Reaction R01512 (116744184, PGK1), as in step 7 of module M00001.
Step 5: 3-Phospho-D-glyceroyl phosphate <=> D-Glyceraldehyde 3-phosphate. Reaction R01061 (116739637, GAPDH, GAPDHS), as in step 6 of module M00001.
Step 6: D-Glyceraldehyde 3-phosphate <=> Glycerone phosphate. Reaction R01015 (TPI1), as in step 5 of module M00001.
Step 7: Glycerone phosphate + D-Glyceraldehyde 3-phosphate <=> D-Fructose 1,6-bisphosphate. Reaction R01068 (ALDOA, ALDOC, ALDOB), as in step 4 of module M00001.
Step 8: D-Fructose 1,6-bisphosphate => D-Fructose 6-phosphate. D-Fructose 1,6-bisphosphate + H2O <=> D-Fructose 6-phosphate + Orthophosphate (R00762, EC 3.1.3.11). Catalysed by fructose-1,6-bisphosphatase I: FBP1 (116755412), FBP2 (116755592).

Pyruvate oxidation, pyruvate => acetyl-CoA (module M00307, complete in this genome)
Step 1: Pyruvate + Thiamin diphosphate => 2-(alpha-Hydroxyethyl)thiamine diphosphate. Pyruvate + Thiamin diphosphate <=> 2-(alpha-Hydroxyethyl)thiamine diphosphate + CO2 (R00014, EC 1.2.4.1). Catalysed by pyruvate dehydrogenase E1 component subunit alpha: PDHA1 (116747360), PDHA2 (116754568); pyruvate dehydrogenase E1 component subunit beta: PDHB (116761587).
Step 2: 2-(alpha-Hydroxyethyl)thiamine diphosphate + Enzyme N6-(lipoyl)lysine <=> [Dihydrolipoyllysine-residue acetyltransferase] S-acetyldihydrolipoyllysine + Thiamin diphosphate (R03270, EC 1.2.4.1). Catalysed by pyruvate dehydrogenase E1 component subunit alpha: PDHA1, PDHA2; pyruvate dehydrogenase E1 component subunit beta: PDHB.
Step 3: [Dihydrolipoyllysine-residue acetyltransferase] S-acetyldihydrolipoyllysine <=> Acetyl-CoA + Enzyme N6-(dihydrolipoyl)lysine. Acetyl-CoA + Enzyme N6-(dihydrolipoyl)lysine <=> CoA + [Dihydrolipoyllysine-residue acetyltransferase] S-acetyldihydrolipoyllysine (R02569, EC 2.3.1.12). Catalysed by pyruvate dehydrogenase E2 component (dihydrolipoyllysine-residue acetyltransferase): DLAT (116757504).
- Alternative to steps 1-3: Pyruvate => Acetyl-CoA. Pyruvate + CoA + NAD+ <=> Acetyl-CoA + CO2 + NADH + H+ (R00209, EC 1.2.1.104). Catalysed by pyruvate dehydrogenase E1 component subunit alpha: PDHA1, PDHA2; pyruvate dehydrogenase E1 component subunit beta: PDHB; dihydrolipoyl dehydrogenase: 116756816, 116758249, DLD (116759602); pyruvate dehydrogenase E2 component (dihydrolipoyllysine-residue acetyltransferase): DLAT.
Step 4: Enzyme N6-(dihydrolipoyl)lysine <=> Enzyme N6-(lipoyl)lysine. Enzyme N6-(dihydrolipoyl)lysine + NAD+ <=> Enzyme N6-(lipoyl)lysine + NADH + H+ (R07618, EC 1.8.1.4). Catalysed by dihydrolipoyl dehydrogenase: 116756816, 116758249, DLD.

Further reactions
- alpha-D-Glucose <=> beta-D-Glucose (R01602, EC 5.1.3.3). Catalysed by aldose 1-epimerase: GALM (116764676).
- beta-D-Glucose => beta-D-Glucose 6-phosphate. ATP + beta-D-Glucose <=> ADP + beta-D-Glucose 6-phosphate (R01600, EC 2.7.1.1, 2.7.1.2). Catalysed by hexokinase: HK1, HKDC1, HK3, HK2; glucokinase: GCK.
- beta-D-Glucose <=> beta-D-Glucose 6-phosphate. beta-D-Glucose + ADP <=> beta-D-Glucose 6-phosphate + AMP (R09086, EC 2.7.1.147). Catalysed by ADP-dependent glucokinase: ADPGK.
- alpha-D-Glucose 6-phosphate => alpha-D-Glucose. alpha-D-Glucose 6-phosphate + H2O <=> alpha-D-Glucose + Orthophosphate (R01788, EC 3.1.3.9). Catalysed by glucose-6-phosphatase: 116739361, G6PC1 (116745075), G6PC3 (116746427), G6PC2 (116756289).
- alpha-D-Glucose 6-phosphate <=> beta-D-Glucose 6-phosphate (R02739, EC 5.3.1.9). Catalysed by glucose-6-phosphate isomerase: GPI.
- alpha-D-Glucose 6-phosphate <=> beta-D-Fructose 6-phosphate (R02740, EC 5.3.1.9). Catalysed by glucose-6-phosphate isomerase: GPI.
- 3-Phospho-D-glyceroyl phosphate <=> 2,3-Bisphospho-D-glycerate (R01662, EC 5.4.2.4). Catalysed by bisphosphoglycerate/phosphoglycerate mutase: BPGM, 116764955.
- 2,3-Bisphospho-D-glycerate <=> 3-Phospho-D-glycerate. 2,3-Bisphospho-D-glycerate + Protein histidine <=> 3-Phospho-D-glycerate + Protein N(tau)-phospho-L-histidine (R01516, EC 5.4.2.11). Catalysed by bisphosphoglycerate/phosphoglycerate mutase: BPGM, 116764955.
- 2,3-Bisphospho-D-glycerate => 2-Phospho-D-glycerate. 2,3-Bisphospho-D-glycerate + H2O <=> 2-Phospho-D-glycerate + Orthophosphate (R09532, EC 3.1.3.80). Catalysed by multiple inositol-polyphosphate phosphatase / 2,3-bisphosphoglycerate 3-phosphatase: MINPP1 (116741817).
- Acetate => Acetyl-CoA. ATP + Acetate + CoA <=> AMP + Diphosphate + Acetyl-CoA (R00235, EC 6.2.1.1). Catalysed by acetyl-CoA synthetase: ACSS2 (116740955), ACSS1 (116740985).
- Acetaldehyde <=> Acetate. Acetaldehyde + NAD+ + H2O <=> Acetate + NADH + H+ (R00710, EC 1.2.1.3). Catalysed by aldehyde dehydrogenase (NAD+): ALDH2 (116739066), ALDH3A2 (116745040), ALDH1B1 (116755633); aldehyde dehydrogenase family 9 member A1: ALDH9A1 (116754267); aldehyde dehydrogenase family 7 member A1: ALDH7A1 (116750599).
- Acetaldehyde <=> Acetate. Acetaldehyde + NADP+ + H2O <=> Acetate + NADPH + H+ (R00711, EC 1.2.1.5). Catalysed by aldehyde dehydrogenase (NAD(P)+): ALDH3A1 (116746452), 116757350, ALDH3B1 (116758046).
- (S)-Lactate <=> Pyruvate. (S)-Lactate + NAD+ <=> Pyruvate + NADH + H+ (R00703, EC 1.1.1.27). Catalysed by L-lactate dehydrogenase: 116743828, 116758350, LDHA (116758623), LDHB (116760853), 116763652.
- Ethanol <=> Acetaldehyde. Ethanol + NADP+ <=> Acetaldehyde + NADPH + H+ (R00746, EC 1.1.1.2). Catalysed by alcohol dehydrogenase (NADP+): AKR1A1 (116741154).
- Ethanol <=> Acetaldehyde. Ethanol + NAD+ <=> Acetaldehyde + NADH + H+ (R00754, EC 1.1.1.1). Catalysed by S-(hydroxymethyl)glutathione dehydrogenase / alcohol dehydrogenase: ADH5 (116754131), 116759242; alcohol dehydrogenase 1/7: 116754009, ADH1C (116754130); alcohol dehydrogenase 4: ADH4 (116754011).
- D-Glucose 1-phosphate <=> alpha-D-Glucose 6-phosphate (R00959, EC 5.4.2.2). Catalysed by phosphoglucomutase: PGM1 (116762233); phosphoglucomutase / phosphopentomutase: PGM2 (116754152).

Compounds on the reference map, across all species
Pyruvate; Acetyl-CoA; D-Glucose; Acetate; Oxaloacetate; Thiamin diphosphate; Phosphoenolpyruvate; Acetaldehyde; D-Fructose 6-phosphate; D-Glucose 1-phosphate; Glycerone phosphate; D-Glyceraldehyde 3-phosphate; (S)-Lactate; 3-Phospho-D-glycerate; beta-D-Glucose; 3-Phospho-D-glyceroyl phosphate; alpha-D-Glucose; D-Fructose 1,6-bisphosphate; Ethanol; 2-Phospho-D-glycerate; alpha-D-Glucose 6-phosphate; 2,3-Bisphospho-D-glycerate; beta-D-Glucose 6-phosphate; Salicin; 2-(alpha-Hydroxyethyl)thiamine diphosphate; Arbutin; Arbutin 6-phosphate; Salicin 6-phosphate; Enzyme N6-(lipoyl)lysine; Enzyme N6-(dihydrolipoyl)lysine; [Dihydrolipoyllysine-residue acetyltransferase] S-acetyldihydrolipoyllysine

Modules complete in this genome
- Glycolysis, core module involving three-carbon compounds (M00002)
- Gluconeogenesis, oxaloacetate => fructose-6P (M00003)
- Glycolysis (Embden-Meyerhof pathway), glucose => pyruvate (M00001)
- Pyruvate oxidation, pyruvate => acetyl-CoA (M00307)

Related pathways
- Citrate cycle (TCA cycle); Pentose phosphate pathway; Starch and sucrose metabolism; Pyruvate metabolism; Propanoate metabolism
